Organism: Alkalitalea saponilacus SCBZ-SP2, genome GCF_002201795.1 (Bacteroidota); 5 of 6 orthologous groups of one pathway present.

- GdhA, Glutamate dehydrogenase (COG0334; EC 1.4.1.2;EC 1.4.1.4): CDL62_RS10610 (WP_079556460.1, 445 aa), CDL62_RS14145 (WP_079558902.1, 451 aa)
  L-glutamate + NAD(+) + H2O = 2-oxoglutarate + NH4(+) + NADH + H(+); L-glutamate + NADP(+) + H2O = 2-oxoglutarate + NH4(+) + NADPH + H(+)
- GltB1, Glutamate synthase domain 1 (COG0067; EC 1.4.1.13): CDL62_RS11350 (WP_232468291.1, 1507 aa)
  2 L-glutamate + NADP(+) = L-glutamine + 2-oxoglutarate + NADPH + H(+)
- GltB2, Glutamate synthase domain 2 (COG0069; EC 1.4.1.13): CDL62_RS11350 (WP_232468291.1, 1507 aa)
  2 L-glutamate + NADP(+) = L-glutamine + 2-oxoglutarate + NADPH + H(+)
- GltB3, Glutamate synthase domain 3 (COG0070; EC 1.4.1.13): CDL62_RS11350 (WP_232468291.1, 1507 aa)
  2 L-glutamate + NADP(+) = L-glutamine + 2-oxoglutarate + NADPH + H(+)
- GltD, NADPH-dependent glutamate synthase small chain (COG0493; EC 1.4.1.13): CDL62_RS00050 (WP_079558754.1, 493 aa), CDL62_RS11355 (WP_079556308.1, 472 aa)
  2 L-glutamate + NADP(+) = L-glutamine + 2-oxoglutarate + NADPH + H(+)
Not found in this genome: GlnA (COG0174)

Pathway or system: Glutamine biosynthesis.
